Cobalamine/B12 biosynthesis in Cedecea neteri SSMD04

Genome GCF_000757825.1 (Gammaproteobacteria); 2 of 24 orthologous groups present.

- CysG, Uroporphyrinogen-III C-methyltransferase (COG0007; EC 2.1.1.107): JT31_RS13760 (WP_038478127.1, 457 aa)
  uroporphyrinogen III + 2 S-adenosyl-L-methionine = precorrin-2 + 2 S-adenosyl-L-homocysteine + H(+)
- BtuR, ATP:corrinoid adenosyltransferase (COG2109; EC 2.5.1.17): JT31_RS00090 (WP_038471893.1, 196 aa)
  (1) 2 cob(II)alamin + reduced [electron-transfer flavoprotein] + 2 ATP = 2 adenosylcob(III)alamin + 2 triphosphate + oxidized [electron-transfer flavoprotein] + 3 H(+). (2) 2 cob(II)yrinate a,c diamide + reduced [electron-transfer flavoprotein] + 2 ATP = 2 adenosylcob(III)yrinate a,c-diamide + 2 triphosphate + oxidized [electron-transfer flavoprotein] + 3 H(+)
Not found in this genome: CobF (COG2243), CobJ (COG1010), CobM (COG2875), CobK (COG2099), CobL (COG2241), CobL (COG2242), CobH (COG2082), CobB (COG1797), CobN (COG1429), CobT2 (COG4547), PduO (COG2096), CobQ (COG1492), CbiB (COG1270), CobY (COG2266), CobU (COG2087), CobS (COG0368), CbiK (COG4822), SirB (COG2138), CbiG (COG2073), CbiD (COG1903), CobT (COG2038), CbiZ (COG1865)
